A KEGG organism pathway
Organism: Pseudoduganella armeniaca (Prokaryotes > Bacteria > Betaproteobacteria > Pseudoduganella)
Derived from the reference map by orthology, which does not show that the pathway is active here.

Reactions
Succinate semialdehyde => Succinate. Succinate semialdehyde + NAD+ + H2O <=> Succinate + NADH + H+ (R00713, EC 1.2.1.16). Catalysed by succinate-semialdehyde dehydrogenase / glutarate-semialdehyde dehydrogenase: C9I28_02160.
Succinate semialdehyde => Succinate. Succinate semialdehyde + NADP+ + H2O <=> Succinate + NADPH + H+ (R00714, EC 1.2.1.16, 1.2.1.79). Catalysed by succinate-semialdehyde dehydrogenase / glutarate-semialdehyde dehydrogenase: C9I28_02160.
L-Glutamate <=> Ammonia + 2-Oxoglutarate. L-Glutamate + NAD+ + H2O <=> 2-Oxoglutarate + Ammonia + NADH + H+ (R00243, EC 1.4.1.2, 1.4.1.3). Catalysed by glutamate dehydrogenase (NAD(P)+): C9I28_11815; glutamate dehydrogenase: C9I28_03360.
L-Glutamate <=> Ammonia + 2-Oxoglutarate. L-Glutamate + NADP+ + H2O <=> 2-Oxoglutarate + Ammonia + NADPH + H+ (R00248, EC 1.4.1.13, 1.4.1.3). Catalysed by glutamate dehydrogenase (NAD(P)+): C9I28_11815; glutamate synthase (NADPH) large chain: C9I28_00960; glutamate synthase (NADPH) small chain: gltD (C9I28_00955).
L-Glutamine + 2-Oxoglutarate => L-Glutamate. 2 L-Glutamate + NADP+ <=> L-Glutamine + 2-Oxoglutarate + NADPH + H+ (R00114, EC 1.4.1.13). Catalysed by glutamate synthase (NADPH) large chain: C9I28_00960; glutamate synthase (NADPH) small chain: gltD.
L-Glutamate => L-Glutamine. ATP + L-Glutamate + Ammonia <=> ADP + Orthophosphate + L-Glutamine (R00253, EC 6.3.1.2). Catalysed by glutamine synthetase: C9I28_04225.
L-Glutamine => Ammonia + L-Glutamate. L-Glutamine + H2O <=> L-Glutamate + Ammonia (R00256, EC 6.3.5.5). Catalysed by carbamoyl-phosphate synthase small subunit: C9I28_12085.
L-Glutamine => Carbamoyl phosphate. 2 ATP + L-Glutamine + HCO3- + H2O <=> 2 ADP + Orthophosphate + L-Glutamate + Carbamoyl phosphate (R00575, EC 6.3.5.5). Catalysed by carbamoyl-phosphate synthase small subunit: C9I28_12085.
L-Glutamine => D-Glucosamine 6-phosphate. L-Glutamine + D-Fructose 6-phosphate <=> L-Glutamate + D-Glucosamine 6-phosphate (R00768, EC 2.6.1.16). Catalysed by glutamine---fructose-6-phosphate transaminase (isomerizing): C9I28_09010, glmS (C9I28_01820).
L-Glutamine => 5-Phosphoribosylamine. 5-Phosphoribosylamine + Diphosphate + L-Glutamate <=> L-Glutamine + 5-Phospho-alpha-D-ribose 1-diphosphate + H2O (R01072, EC 2.4.2.14). Catalysed by amidophosphoribosyltransferase: C9I28_21800.
(S)-1-Pyrroline-5-carboxylate <=> L-Glutamate. (S)-1-Pyrroline-5-carboxylate + NAD+ + 2 H2O <=> L-Glutamate + NADH + H+ (R00707, EC 1.2.1.88). Catalysed by RHH-type transcriptional regulator, proline utilization regulon repressor / proline dehydrogenase / delta 1-pyrroline-5-carboxylate dehydrogenase: putA (C9I28_01885).
(S)-1-Pyrroline-5-carboxylate <=> L-Glutamate. (S)-1-Pyrroline-5-carboxylate + NADP+ + 2 H2O <=> L-Glutamate + NADPH + H+ (R00708, EC 1.2.1.88). Catalysed by RHH-type transcriptional regulator, proline utilization regulon repressor / proline dehydrogenase / delta 1-pyrroline-5-carboxylate dehydrogenase: putA.
L-Alanine <=> Pyruvate. L-Alanine + 2-Oxoglutarate <=> Pyruvate + L-Glutamate (R00258, EC 2.6.1.2). Catalysed by alanine-synthesizing transaminase: C9I28_21640.
Pyruvate => L-Alanine. L-Alanine + NAD+ + H2O <=> Pyruvate + Ammonia + NADH + H+ (R00396, EC 1.4.1.1). Catalysed by alanine dehydrogenase: ald (C9I28_07635).
L-Alanine => Pyruvate. L-Alanine + Glyoxylate <=> Pyruvate + Glycine (R00369, EC 2.6.1.44). Catalysed by alanine-glyoxylate transaminase / serine-glyoxylate transaminase / serine-pyruvate transaminase: C9I28_11155.
L-Aspartate => Oxaloacetate. L-Aspartate + H2O + Oxygen <=> Oxaloacetate + Ammonia + Hydrogen peroxide (R00357, EC 1.4.3.16). Catalysed by L-aspartate oxidase: C9I28_15595.
L-Asparagine => L-Aspartate. L-Asparagine + H2O <=> L-Aspartate + Ammonia (R00485, EC 3.5.1.1). Catalysed by L-asparaginase: C9I28_00585; L-asparaginase / beta-aspartyl-peptidase: C9I28_15880.
L-Aspartate <=> D-Aspartate (R00491, EC 5.1.1.13). Catalysed by aspartate racemase: C9I28_22510.
L-Aspartate <=> L-Asparagine. ATP + L-Aspartate + L-Glutamine + H2O <=> AMP + Diphosphate + L-Asparagine + L-Glutamate (R00578, EC 6.3.5.4). Catalysed by asparagine synthase (glutamine-hydrolysing): C9I28_02720, C9I28_02845.
L-Aspartate => N6-(1,2-Dicarboxyethyl)-AMP. GTP + IMP + L-Aspartate <=> GDP + Orthophosphate + N6-(1,2-Dicarboxyethyl)-AMP (R01135, EC 6.3.4.4). Catalysed by adenylosuccinate synthase: C9I28_21160.
N6-(1,2-Dicarboxyethyl)-AMP => Fumarate. N6-(1,2-Dicarboxyethyl)-AMP <=> Fumarate + AMP (R01083, EC 4.3.2.2). Catalysed by adenylosuccinate lyase: C9I28_03525.
L-Aspartate => N-Carbamoyl-L-aspartate. Carbamoyl phosphate + L-Aspartate <=> Orthophosphate + N-Carbamoyl-L-aspartate (R01397, EC 2.1.3.2). Catalysed by aspartate carbamoyltransferase catalytic subunit: pyrB (C9I28_05775).
L-Aspartate => N-(L-Arginino)succinate. ATP + L-Citrulline + L-Aspartate <=> AMP + Diphosphate + N-(L-Arginino)succinate (R01954, EC 6.3.4.5). Catalysed by argininosuccinate synthase: C9I28_10230.
N-(L-Arginino)succinate => Fumarate. N-(L-Arginino)succinate <=> Fumarate + L-Arginine (R01086, EC 4.3.2.1). Catalysed by argininosuccinate lyase: argH (C9I28_05265).

Name of this pathway: Alanine, aspartate and glutamate metabolism - Pseudoduganella armeniaca
KEGG pathway masz00250
Class: Metabolism > Amino acid metabolism
